A KEGG organism pathway
Organism: Bacillus megaterium NBRC 15308 = ATCC 14581 (Prokaryotes > Bacteria > Bacilli > Priestia)
The steps and any description are KEGG's general ones. This genome's genes are matched to them by orthology.

[Reaction sequence 1]
1) Sulfate <=> Adenylyl sulfate. ATP + Sulfate <=> Diphosphate + Adenylyl sulfate (R00529, EC 2.7.7.4). Catalysed by sulfate adenylyltransferase: sat (BG04_1918).
2) Adenylyl sulfate => 3'-Phosphoadenylyl sulfate. ATP + Adenylyl sulfate <=> ADP + 3'-Phosphoadenylyl sulfate (R00509, EC 2.7.1.25). Catalysed by adenylylsulfate kinase: cysC (BG04_1917).
3) 3'-Phosphoadenylyl sulfate => Sulfite. Thioredoxin + 3'-Phosphoadenylyl sulfate <=> Thioredoxin disulfide + Sulfite + Adenosine 3',5'-bisphosphate (R02021, EC 1.8.4.8). Catalysed by phosphoadenosine phosphosulfate reductase: BG04_1920.
4) Sulfite <=> Hydrogen sulfide. Hydrogen sulfide + 3 NADP+ + 3 H2O <=> Sulfite + 3 NADPH + 3 H+ (R00858, EC 1.8.1.2). Catalysed by sulfite reductase (NADPH) flavoprotein alpha-component: BG04_31; sulfite reductase (NADPH) hemoprotein beta-component: cysI (BG04_30), cysI (BG04_4131).

[Reaction sequence 2]
1) L-Serine => O-Acetyl-L-serine. L-Serine + Acetyl-CoA <=> O-Acetyl-L-serine + CoA (R00586, EC 2.3.1.30). Catalysed by serine O-acetyltransferase: cysE (BG04_2388).
2) O-Acetyl-L-serine + Hydrogen sulfide => L-Cysteine. O-Acetyl-L-serine + Hydrogen sulfide <=> L-Cysteine + Acetate (R00897, EC 2.5.1.47). Catalysed by cysteine synthase: cysK (BG04_1830), cysK (BG04_2368).

[Further reactions]
  3'-Phosphoadenylyl sulfate => Adenylyl sulfate. 3'-Phosphoadenylyl sulfate + H2O <=> Adenylyl sulfate + Orthophosphate (R00508, EC 3.1.3.7). Catalysed by bifunctional oligoribonuclease and PAP phosphatase NrnA: nrnA (BG04_1773).
  O-Succinyl-L-homoserine + Hydrogen sulfide => Succinate + L-Homocysteine. O-Succinyl-L-homoserine + Hydrogen sulfide <=> L-Homocysteine + Succinate (R01288, EC 2.5.1.48). Catalysed by cystathionine gamma-synthase: BG04_3710, BG04_4218, BG04_5937.
  L-Homocysteine => Hydrogen sulfide. L-Homocysteine + H2O <=> Hydrogen sulfide + Ammonia + 2-Oxobutanoate (R01283, EC 4.4.1.2). Catalysed by cystathionine gamma-lyase / homocysteine desulfhydrase: BG04_1586, BG04_4883.
  Thiosulfate => Sulfite. Thiosulfate + Cyanide ion <=> Sulfite + Thiocyanate (R01931, EC 2.8.1.1). Catalysed by thiosulfate/3-mercaptopyruvate sulfurtransferase: BG04_4271.
  L-Homoserine => O-Succinyl-L-homoserine. Succinyl-CoA + L-Homoserine <=> CoA + O-Succinyl-L-homoserine (R01777, EC 2.3.1.46). Catalysed by homoserine O-succinyltransferase/O-acetyltransferase: metA (BG04_4282).
  Alkanesulfonate => Sulfite. Alkanesulfonate + Reduced FMN + Oxygen <=> Aldehyde + FMN + Sulfite + H2O (R07210, EC 1.14.14.5). Catalysed by FMN reductase: ssuE (BG04_1705), BG04_4365; alkanesulfonate monooxygenase: ssuD (BG04_1704), ssuD (BG04_3165), ssuD (BG04_5419).
  Dimethyl sulfone => Methanesulfonic acid. Dimethyl sulfone + 2 Reduced FMN + 2 Oxygen <=> Methanesulfonic acid + Formaldehyde + 2 FMN + 2 H2O (R10203, EC 1.14.14.35). Catalysed by dimethylsulfone monooxygenase: sfnG (BG04_239).
  Methanesulfonic acid => Sulfite. Methanesulfonic acid + Reduced FMN + Oxygen <=> FMN + Sulfite + H2O + Formaldehyde (R10206, EC 1.14.14.34, 1.14.14.5). Catalysed by FMN reductase: ssuE, BG04_4365; alkanesulfonate monooxygenase: ssuD.

[Other genes on the map]
  BG04_4426: sulfate ABC transporter, sulfate-binding family protein [K23163]
  cysT (BG04_4427): sulfate ABC transporter, permease protein CysT [K02046]
  cysW (BG04_4428): sulfate ABC transporter, permease protein CysW [K02047]
  cysA (BG04_4429): sulfate ABC transporter, ATP-binding family protein [K02045; EC 7.3.2.3]
  BG04_1707: ABC transporter, substrate-binding, aliphatic sulfonates family protein [K15553]
  BG04_1706: binding--dependent transport system inner membrane component family protein [K15554]
  ssuB (BG04_1708): aliphatic sulfonates import ATP-binding protein SsuB [K15555; EC 7.6.2.14]

The pathway described above: Sulfur metabolism - Bacillus megaterium NBRC 15308 = ATCC 14581
KEGG pathway bmeg00920
Class: Metabolism > Energy metabolism

[Modules complete in this genome]
  Cysteine biosynthesis, serine => cysteine (M00021)
  Assimilatory sulfate reduction, sulfate => H2S (M00176)
